Protoheme biosynthesis in Roseovarius marisflavi

Class: Porphyrin-containing compound metabolism. Proteins placed by automatic annotation (unreviewed entries).

Sub-pathway: protoheme from protoporphyrin-IX
Step 1 of 1: protoporphyrin ferrochelatase (EC 4.98.1.1); coproporphyrin ferrochelatase (EC 4.99.1.9). Genes: hemH (SAMN05444414_10590, A0A1M6XYW8)
  heme b + 2 H(+) = protoporphyrin IX + Fe(2+) [RHEA:22584]
  Fe-coproporphyrin III + 2 H(+) = coproporphyrin III + Fe(2+) [RHEA:49572]
